Pathway: Cyanoamino acid metabolism - Shewanella halotolerans
KEGG pathway shao00460
Organism: Shewanella halotolerans (Prokaryotes > Bacteria > other Gammaproteobacteria > Shewanella)
Projected from a reference pathway through KEGG orthologs, so not all of it need apply to this organism.
Only part of this genome's gene assignments is listed here.
Class: Metabolism > Metabolism of other amino acids

Reactions
- L-Asparagine => L-Aspartate. L-Asparagine + H2O <=> L-Aspartate + Ammonia (R00485, EC 3.5.1.1). Catalysed by L-asparaginase: ansA (K0H81_10030); L-asparaginase / beta-aspartyl-peptidase: K0H81_08790.
- 3-Cyano-L-alanine => gamma-Glutamyl-beta-cyanoalanine. 3-Cyano-L-alanine + L-Glutamate <=> gamma-Glutamyl-beta-cyanoalanine + H2O (R03970, EC 2.3.2.2). Catalysed by gamma-glutamyltranspeptidase / glutathione hydrolase: ggt (K0H81_08855).
- 3-Aminopropiononitrile => gamma-Glutamyl-beta-aminopropiononitrile. 3-Aminopropiononitrile + L-Glutamate <=> gamma-Glutamyl-beta-aminopropiononitrile + H2O (R03971, EC 2.3.2.2). Catalysed by gamma-glutamyltranspeptidase / glutathione hydrolase: ggt.
- Dhurrin => (S)-4-Hydroxymandelonitrile. Dhurrin + H2O <=> (S)-4-Hydroxymandelonitrile + beta-D-Glucose (R10035, EC 3.2.1.21). Catalysed by beta-glucosidase: K0H81_11330; beta-glucosidase: K0H81_11340.
- Glycine <=> L-Serine. 5,10-Methylenetetrahydrofolate + Glycine + H2O <=> Tetrahydrofolate + L-Serine (R00945, EC 2.1.2.1). Catalysed by glycine hydroxymethyltransferase: K0H81_14130.
- Prunasin => Mandelonitrile. Prunasin + H2O <=> Mandelonitrile + D-Glucose (R02558, EC 3.2.1.21). Catalysed by beta-glucosidase: K0H81_11330; beta-glucosidase: K0H81_11340.
- Amygdalin => Prunasin. Prunasin + D-Glucose <=> Amygdalin + H2O (R02985, EC 3.2.1.21). Catalysed by beta-glucosidase: K0H81_11330; beta-glucosidase: K0H81_11340.
- Lotaustralin => (2R)-2-Hydroxy-2-methylbutanenitrile. Lotaustralin + H2O <=> (2R)-2-Hydroxy-2-methylbutanenitrile + beta-D-Glucose (R10039, EC 3.2.1.21). Catalysed by beta-glucosidase: K0H81_11330; beta-glucosidase: K0H81_11340.
- Linamarin => Acetone cyanohydrin. Linamarin + H2O <=> Acetone cyanohydrin + beta-D-Glucose (R10040, EC 3.2.1.21). Catalysed by beta-glucosidase: K0H81_11330; beta-glucosidase: K0H81_11340.
